Peptidoglycan biosynthesis in Alicycliphilus denitrificans K601

Class: Cell wall biogenesis. Proteins placed by automatic annotation (unreviewed entries).

Member: D-alanine--D-alanine ligase (EC 6.3.2.4). Genes: ddl (Alide2_4057, F4G530)
  2 D-alanine + ATP = D-alanyl-D-alanine + ADP + phosphate + H(+) [RHEA:11224]
Member: UDP-N-acetylmuramate dehydrogenase (EC 1.3.1.98). Genes: murB (Alide2_3428, F4GAP5)
  UDP-N-acetyl-alpha-D-muramate + NADP(+) = UDP-N-acetyl-3-O-(1-carboxyvinyl)-alpha-D-glucosamine + NADPH + H(+) [RHEA:12248]
Member: glutamate racemase (EC 5.1.1.3). Genes: murI (Alide2_1702, F4G4P7)
  L-glutamate = D-glutamate [RHEA:12813]
Member: UDP-N-acetylmuramoyl-L-alanine--D-glutamate ligase (EC 6.3.2.9). Genes: murD (Alide2_4061, F4G534)
  UDP-N-acetyl-alpha-D-muramoyl-L-alanine + D-glutamate + ATP = UDP-N-acetyl-alpha-D-muramoyl-L-alanyl-D-glutamate + ADP + phosphate + H(+) [RHEA:16429]
Member: UDP-N-acetylglucosamine 1-carboxyvinyltransferase (EC 2.5.1.7). Genes: murA (Alide2_0828, F4G7U0)
  phosphoenolpyruvate + UDP-N-acetyl-alpha-D-glucosamine = UDP-N-acetyl-3-O-(1-carboxyvinyl)-alpha-D-glucosamine + phosphate [RHEA:18681]
Member: UDP-N-acetylmuramate--L-alanine ligase (EC 6.3.2.8). Genes: murC (Alide2_4058, F4G531)
  UDP-N-acetyl-alpha-D-muramate + L-alanine + ATP = UDP-N-acetyl-alpha-D-muramoyl-L-alanine + ADP + phosphate + H(+) [RHEA:23372]
Member: UDP-N-acetylmuramoyl-L-alanyl-D-glutamate--2,6-diaminopimelate ligase (EC 6.3.2.13). Genes: murE (Alide2_4064, F4G537)
  UDP-N-acetyl-alpha-D-muramoyl-L-alanyl-D-glutamate + meso-2,6-diaminopimelate + ATP = UDP-N-acetyl-alpha-D-muramoyl-L-alanyl-gamma-D-glutamyl-meso-2,6-diaminopimelate + ADP + phosphate + H(+) [RHEA:23676]
Member: peptidoglycan glycosyltransferase (EC 2.4.99.28). Genes: ftsW (Alide2_4060, F4G533), Alide2_0795 (F4G745), Alide2_1236 (F4GC66), Alide2_2448 (F4GD48), mtgA (Alide2_3814, F4GF35), mrdB (Alide2_3823, F4GF44)
  [GlcNAc-(1->4)-Mur2Ac(oyl-L-Ala-gamma-D-Glu-L-Lys-D-Ala-D-Ala)](n)-di-trans,octa-cis-undecaprenyl diphosphate + beta-D-GlcNAc-(1->4)-Mur2Ac(oyl-L-Ala-gamma-D-Glu-L-Lys-D-Ala-D-Ala)-di-trans,octa-cis-undecaprenyl diphosphate = [GlcNAc-(1->4)-Mur2Ac(oyl-L-Ala-gamma-D-Glu-L-Lys-D-Ala-D-Ala)](n+1)-di-trans,octa-cis-undecaprenyl diphosphate + di-trans,octa-cis-undecaprenyl diphosphate + H(+) [RHEA:23708]
Member: UDP-N-acetylmuramoyl-tripeptide--D-alanyl-D-alanine ligase (EC 6.3.2.10). Genes: murF (Alide2_4063, F4G536)
  D-alanyl-D-alanine + UDP-N-acetyl-alpha-D-muramoyl-L-alanyl-gamma-D-glutamyl-meso-2,6-diaminopimelate + ATP = UDP-N-acetyl-alpha-D-muramoyl-L-alanyl-gamma-D-glutamyl-meso-2,6-diaminopimeloyl-D-alanyl-D-alanine + ADP + phosphate + H(+) [RHEA:28374]
Member: phospho-N-acetylmuramoyl-pentapeptide-transferase (EC 2.7.8.13). Genes: mraY (Alide2_4062, F4G535)
  UDP-N-acetyl-alpha-D-muramoyl-L-alanyl-gamma-D-glutamyl-meso-2,6-diaminopimeloyl-D-alanyl-D-alanine + di-trans,octa-cis-undecaprenyl phosphate = di-trans,octa-cis-undecaprenyl diphospho-N-acetyl-alpha-D-muramoyl-L-alanyl-D-glutamyl-meso-2,6-diaminopimeloyl-D-alanyl-D-alanine + UMP [RHEA:28386]
Member: undecaprenyldiphospho-muramoylpentapeptide beta-N-acetylglucosaminyltransferase (EC 2.4.1.227). Genes: murG (Alide2_4059, F4G532)
  di-trans,octa-cis-undecaprenyl diphospho-N-acetyl-alpha-D-muramoyl-L-alanyl-D-glutamyl-meso-2,6-diaminopimeloyl-D-alanyl-D-alanine + UDP-N-acetyl-alpha-D-glucosamine = di-trans,octa-cis-undecaprenyl diphospho-[N-acetyl-alpha-D-glucosaminyl-(1->4)]-N-acetyl-alpha-D-muramoyl-L-alanyl-D-glutamyl-meso-2,6-diaminopimeloyl-D-alanyl-D-alanine + UDP + H(+) [RHEA:31227]
Other members. Genes: ftsI (Alide2_4065, F4G538), Alide2_4256 (F4G6V9), Alide2_2308 (F4GBA0), murJ (Alide2_3521, F4GBK4), mrdA (Alide2_0324, F4GFA1), Alide2_0350 (F4GFC6)
